UMP biosynthesis via de novo pathway in Bradyrhizobium betae

Class: Pyrimidine metabolism. Proteins placed by automatic annotation (unreviewed entries).

Sub-pathway: (S)-dihydroorotate from bicarbonate
Step 1 of 3: carbamoyl-phosphate synthase (glutamine-hydrolyzing) (EC 6.3.5.5); glutaminase (EC 3.5.1.2). Genes: carA (B5V03_03100, A0A4Q1VQ66)
  hydrogencarbonate + L-glutamine + 2 ATP + H2O = carbamoyl phosphate + L-glutamate + 2 ADP + phosphate + 2 H(+) [RHEA:18633]
  L-glutamine + H2O = L-glutamate + NH4(+) [RHEA:15889]
Step 1 of 3: carbamoyl-phosphate synthase (glutamine-hydrolyzing) (EC 6.3.5.5); carbamoyl-phosphate synthase (ammonia) (EC 6.3.4.16). Genes: carB (B5V03_03070, A0A4Q1VQG3)
  hydrogencarbonate + L-glutamine + 2 ATP + H2O = carbamoyl phosphate + L-glutamate + 2 ADP + phosphate + 2 H(+) [RHEA:18633]
  hydrogencarbonate + NH4(+) + 2 ATP = carbamoyl phosphate + 2 ADP + phosphate + 2 H(+) [RHEA:18029]
Step 2 of 3: aspartate carbamoyltransferase (EC 2.1.3.2). Genes: pyrB (B5V03_20440, A0A4Q1V0E6)
  carbamoyl phosphate + L-aspartate = N-carbamoyl-L-aspartate + phosphate + H(+) [RHEA:20013]

Sub-pathway: orotate from (S)-dihydroorotate (quinone route)
Step 1 of 1: dihydroorotate dehydrogenase (quinone) (EC 1.3.5.2). Genes: pyrD (B5V03_32085, A0A4Q1UPD6)
  (S)-dihydroorotate + a quinone = orotate + a quinol [RHEA:30187]

Sub-pathway: UMP from orotate
Step 1 of 2: orotate phosphoribosyltransferase (EC 2.4.2.10). Genes: pyrE (B5V03_32025, A0A4V1P4B3)
  orotidine 5'-phosphate + diphosphate = orotate + 5-phospho-alpha-D-ribose 1-diphosphate [RHEA:10380]
Step 2 of 2: orotidine-5'-phosphate decarboxylase (EC 4.1.1.23). Genes: pyrF (B5V03_11595, A0A4Q1VAM4)
  orotidine 5'-phosphate + H(+) = UMP + CO2 [RHEA:11596]
